Generation of precursor metabolites and energy

Organism: Citrullus lanatus
Source: Plant Reactome R-CLA-2961031; GO: generation of precursor metabolites and energy (GO:0006091)

Inferred computationally, by protein orthology, from the curated rice pathway; names of forms and residue numbers follow that pathway's proteins.

Parent pathway: Metabolism and regulation
Sub-pathways:
- Mitochondrial pyruvate metabolism
- TCA cycle (plant)

Participating genes (sub-pathways included) (20): Cla000206, Cla000840, Cla001940, Cla002430, Cla004020, Cla004691, Cla006921, Cla007073, Cla007667, Cla008384, Cla008922, Cla014321, Cla014345, Cla014485, Cla014517, Cla015282, Cla016316, Cla017387, Cla018304, Cla021813